Arginine biosynthesis in Gilliamella apicola wkB1

Genome GCF_000599985.1 (Gammaproteobacteria); 11 of 12 orthologous groups present.

- ArgA, N-acetylglutamate synthase (COG1246; EC 2.3.1.1): GAPWK_RS01510 (WP_025314531.1, 442 aa), GAPWK_RS10920 (WP_025316262.1, 141 aa)
  L-glutamate + acetyl-CoA = N-acetyl-L-glutamate + CoA + H(+)
- ArgB, N-acetylglutamate kinase (COG0548; EC 2.7.2.8): GAPWK_RS01510 (WP_025314531.1, 442 aa), GAPWK_RS06890 (WP_025315520.1, 259 aa)
  N-acetyl-L-glutamate + ATP = N-acetyl-L-glutamyl 5-phosphate + ADP
- ArgC, N-acetyl-gamma-glutamylphosphate reductase (COG0002; EC 1.2.1.38): GAPWK_RS06885 (WP_025315519.1, 336 aa)
  N-acetyl-L-glutamate 5-semialdehyde + phosphate + NADP(+) = N-acetyl-L-glutamyl 5-phosphate + NADPH + H(+)
- ArgD, Acetylornithine aminotransferase (COG0160; EC 2.6.1.11): GAPWK_RS01185 (WP_086287696.1, 469 aa)
  N(2)-acetyl-L-ornithine + 2-oxoglutarate = N-acetyl-L-glutamate 5-semialdehyde + L-glutamate
- ArgD, Acetylornithine aminotransferase (COG4992; EC 2.6.1.11;EC 2.6.1.17): GAPWK_RS02655 (WP_025314749.1, 403 aa)
  N(2)-acetyl-L-ornithine + 2-oxoglutarate = N-acetyl-L-glutamate 5-semialdehyde + L-glutamate; N-succinyl-(2S,6S)-2,6-diaminopimelate + 2-oxoglutarate = (S)-2-succinylamino-6-oxoheptanedioate + L-glutamate
- ArgE, Acetylornithine deacetylase (COG0624; EC 3.5.1.16): GAPWK_RS06775 (WP_110287301.1, 387 aa), GAPWK_RS07600 (WP_025315642.1, 411 aa), GAPWK_RS08400 (WP_025315792.1, 379 aa), GAPWK_RS08740 (WP_025315853.1, 408 aa)
  N(2)-acetyl-L-ornithine + H2O = L-ornithine + acetate
- CarA, Carbamoylphosphate synthase small subunit (COG0505; EC 6.3.5.5): GAPWK_RS13865 (WP_025316812.1, 386 aa)
  hydrogencarbonate + L-glutamine + 2 ATP + H2O = carbamoyl phosphate + L-glutamate + 2 ADP + phosphate + 2 H(+)
- CarB, Carbamoylphosphate synthase large subunit (COG0458; EC 6.3.5.5): GAPWK_RS13870 (WP_038517629.1, 1071 aa)
  hydrogencarbonate + L-glutamine + 2 ATP + H2O = carbamoyl phosphate + L-glutamate + 2 ADP + phosphate + 2 H(+)
- ArgF, Ornithine carbamoyltransferase (COG0078; EC 2.1.3.3): GAPWK_RS13860 (WP_025316811.1, 336 aa)
  carbamoyl phosphate + L-ornithine = L-citrulline + phosphate + H(+)
- ArgG, Argininosuccinate synthase (COG0137; EC 6.3.4.5): GAPWK_RS06895 (WP_025315521.1, 437 aa)
  L-citrulline + L-aspartate + ATP = 2-(N(omega)-L-arginino)succinate + AMP + diphosphate + H(+)
- ArgH, Argininosuccinate lyase (COG0165; EC 4.3.2.1): GAPWK_RS06900 (WP_025315522.1, 457 aa)
  2-(N(omega)-L-arginino)succinate = fumarate + L-arginine
Not found in this genome: ArgJ (COG1364)
